# Ubiquinone and other terpenoid-quinone biosynthesis - Anthonomus grandis grandis (boll weevil)
KEGG pathway agrg00130
Organism: Anthonomus grandis grandis (boll weevil) (Eukaryotes > Animals > Insects > Coleoptera)
The steps and any description are KEGG's general ones. This genome's genes are matched to them by orthology.
Only part of this genome's gene assignments is listed here.
Class: Metabolism > Metabolism of cofactors and vitamins

## Ubiquinone biosynthesis, eukaryotes, 4-hydroxybenzoate + polyprenyl-PP => ubiquinone (module M00128, complete in this genome)
(1) 4-Hydroxybenzoate + all-trans-Polyprenyl diphosphate => 4-Hydroxy-3-polyprenylbenzoate. all-trans-Polyprenyl diphosphate + 4-Hydroxybenzoate <=> 4-Hydroxy-3-polyprenylbenzoate + Diphosphate (R05000, EC 2.5.1.39). Catalysed by 4-hydroxybenzoate polyprenyltransferase: Coq2 (126734403).
(2) 4-Hydroxy-3-polyprenylbenzoate => 3,4-Dihydroxy-5-polyprenylbenzoate. 4-Hydroxy-3-polyprenylbenzoate + 2 Reduced [2Fe-2S] ferredoxin + Oxygen + 2 H+ <=> 3,4-Dihydroxy-5-polyprenylbenzoate + 2 Oxidized [2Fe-2S] ferredoxin + H2O (R08770, EC 1.14.15.45). Catalysed by 4-hydroxy-3-polyprenylbenzoate 5-hydroxylase / 2-methoxy-6-polyprenylphenol 4-hydroxylase: Coq6 (126736228).
(3) 3,4-Dihydroxy-5-polyprenylbenzoate => 3-Methoxy-4-hydroxy-5-polyprenylbenzoate. 3,4-Dihydroxy-5-polyprenylbenzoate + S-Adenosyl-L-methionine <=> 3-Methoxy-4-hydroxy-5-polyprenylbenzoate + S-Adenosyl-L-homocysteine (R08771, EC 2.1.1.114). Catalysed by polyprenyldihydroxybenzoate methyltransferase / 3-demethylubiquinol 3-O-methyltransferase: Coq3 (126735531).
(4) 3-Methoxy-4-hydroxy-5-polyprenylbenzoate => 2-Polyprenyl-6-methoxyphenol. 3-Methoxy-4-hydroxy-5-polyprenylbenzoate <=> 2-Polyprenyl-6-methoxyphenol + CO2 (R08772, EC 4.1.1.130). Catalysed by 4-hydroxy-3-methoxy-5-polyprenylbenzoate decarboxylase: 126739104.
(5) 2-Polyprenyl-6-methoxyphenol => 2-Methoxy-6-all-trans-polyprenyl-1,4-benzoquinol. 2-Polyprenyl-6-methoxyphenol + 2 Reduced [2Fe-2S] ferredoxin + Oxygen + 2 H+ <=> 2-Methoxy-6-all-trans-polyprenyl-1,4-benzoquinol + 2 Oxidized [2Fe-2S] ferredoxin + H2O (R13426, EC 1.14.15.46). Catalysed by 4-hydroxy-3-polyprenylbenzoate 5-hydroxylase / 2-methoxy-6-polyprenylphenol 4-hydroxylase: Coq6.
(6) 2-Methoxy-6-all-trans-polyprenyl-1,4-benzoquinol => 5-Methoxy-2-methyl-3-(all-trans-polyprenyl)benzene-1,4-diol. S-Adenosyl-L-methionine + 2-Methoxy-6-all-trans-polyprenyl-1,4-benzoquinol <=> S-Adenosyl-L-homocysteine + 5-Methoxy-2-methyl-3-(all-trans-polyprenyl)benzene-1,4-diol (R09737, EC 2.1.1.201). Catalysed by 2-methoxy-6-polyprenyl-1,4-benzoquinol methylase: 126749403, 126750458.
(7) 5-Methoxy-2-methyl-3-(all-trans-polyprenyl)benzene-1,4-diol <=> 2-Polyprenyl-3-methyl-6-methoxy-1,4-benzoquinone. Reaction R13456.
(8) 2-Polyprenyl-3-methyl-6-methoxy-1,4-benzoquinone => 2-Polyprenyl-3-methyl-5-hydroxy-6-methoxy-1,4-benzoquinone. 2-Polyprenyl-3-methyl-6-methoxy-1,4-benzoquinone + NADH + Oxygen <=> 2-Polyprenyl-3-methyl-5-hydroxy-6-methoxy-1,4-benzoquinone + NAD+ + H2O (R13408, EC 1.14.13.253). Catalysed by 3-demethoxyubiquinone 3-hydroxylase (NADH): Coq7 (126742671).
(9) 2-Polyprenyl-3-methyl-5-hydroxy-6-methoxy-1,4-benzoquinone <=> Ubiquinone. 2-Polyprenyl-3-methyl-5-hydroxy-6-methoxy-1,4-benzoquinone + S-Adenosyl-L-methionine <=> Ubiquinone + S-Adenosyl-L-homocysteine (R08781, EC 2.1.1.64). Catalysed by polyprenyldihydroxybenzoate methyltransferase / 3-demethylubiquinol 3-O-methyltransferase: Coq3.

## Further reactions
  5-Methoxy-2-methyl-3-(all-trans-polyprenyl)benzene-1,4-diol => 3-Demethylubiquinol. 5-Methoxy-2-methyl-3-(all-trans-polyprenyl)benzene-1,4-diol + Reduced acceptor + Oxygen <=> 3-Demethylubiquinol + Acceptor + H2O (R12067, EC 1.14.99.60). Catalysed by 3-demethoxyubiquinol 3-hydroxylase: Coq7.
  Vitamin K1 epoxide => Phylloquinone. Phylloquinone + Oxidized dithiothreitol + H2O <=> Vitamin K1 epoxide + Dithiothreitol (R03511, EC 1.17.4.4). Catalysed by vitamin-K-epoxide reductase (warfarin-sensitive): Vkor (126737622).
  Links 2-Polyprenyl-3-methyl-6-methoxy-1,4-benzoquinone and 2-Polyprenyl-3-methyl-5-hydroxy-6-methoxy-1,4-benzoquinone. 2-Polyprenyl-3-methyl-6-methoxy-1,4-benzoquinone + Reduced acceptor + Oxygen <=> 2-Polyprenyl-3-methyl-5-hydroxy-6-methoxy-1,4-benzoquinone + Acceptor + H2O (R08775, EC 1.14.13.-). Catalysed by 3-demethoxyubiquinol 3-hydroxylase: Coq7.
  2,3-Epoxymenaquinone => Menaquinone. 2,3-Epoxymenaquinone + Dithiothreitol <=> Menaquinone + Oxidized dithiothreitol + H2O (R09992, EC 1.17.4.4). Catalysed by vitamin-K-epoxide reductase (warfarin-sensitive): Vkor.
  L-Tyrosine => 3-(4-Hydroxyphenyl)pyruvate. L-Tyrosine + 2-Oxoglutarate <=> 3-(4-Hydroxyphenyl)pyruvate + L-Glutamate (R00734, EC 2.6.1.5). Catalysed by tyrosine aminotransferase: 126745513.
  3-(4-Hydroxyphenyl)pyruvate => Homogentisate. 3-(4-Hydroxyphenyl)pyruvate + Oxygen <=> Homogentisate + CO2 (R02521, EC 1.13.11.27). Catalysed by 4-hydroxyphenylpyruvate dioxygenase: 126742193.
  4-Coumarate => p-Coumaroyl-CoA. ATP + 4-Coumarate + CoA <=> AMP + Diphosphate + p-Coumaroyl-CoA (R01616, EC 6.2.1.12). Catalysed by 4-coumarate--CoA ligase: 126735392, 126742706, 126745059.
  2-Hexaprenyl-3-methyl-5-hydroxy-6-methoxy-1,4-benzoquinone => Ubiquinone. 2-Hexaprenyl-3-methyl-5-hydroxy-6-methoxy-1,4-benzoquinone + S-Adenosyl-L-methionine <=> Ubiquinone-6 + S-Adenosyl-L-homocysteine (R02175, EC 2.1.1.64). Catalysed by polyprenyldihydroxybenzoate methyltransferase / 3-demethylubiquinol 3-O-methyltransferase: Coq3.
  S-Adenosyl-L-methionine + 3-Demethylubiquinone-9 <=> S-Adenosyl-L-homocysteine + Ubiquinone-9 (R07235, EC 2.1.1.64). Catalysed by polyprenyldihydroxybenzoate methyltransferase / 3-demethylubiquinol 3-O-methyltransferase: Coq3.
  2-Polyprenyl-6-methoxyphenol + Oxygen <=> 2-Polyprenyl-6-methoxy-1,4-benzoquinone + H2O (R08773, EC 1.14.13.-). Catalysed by 4-hydroxy-3-polyprenylbenzoate 5-hydroxylase / 2-methoxy-6-polyprenylphenol 4-hydroxylase: Coq6.
  2-Polyprenyl-6-methoxy-1,4-benzoquinone + S-Adenosyl-L-methionine <=> 2-Polyprenyl-3-methyl-6-methoxy-1,4-benzoquinone + S-Adenosyl-L-homocysteine (R08774). Catalysed by 2-methoxy-6-polyprenyl-1,4-benzoquinol methylase: 126749403, 126750458.

## Modules complete in this genome
  Ubiquinone biosynthesis, eukaryotes, 4-hydroxybenzoate + polyprenyl-PP => ubiquinone (M00128)
